Oxidative phosphorylation in Rhinopithecus bieti
Subsystem of 61621 (GEMsforTrophicLevels), a genome-scale metabolic model of Rhinopithecus bieti. It holds 10 reactions and 117 genes.

1. HMR_3975, EC 3.6.1.1
   H2O + PPi → H+ + 2 Pi  (endoplasmic reticulum)
   Genes: LHPP or PPA1 or ENSRBIG00000039368 or PRUNE1 or PPA2
   Evidence: PMID 10542310, 16300924

2. HMR_3977, EC 3.6.1.1
   H2O + PPi → H+ + 2 Pi  (cytosol)
   Genes: LHPP or PPA1 or ENSRBIG00000039368 or PRUNE1 or PPA2
   Evidence: PMID 10542310, 16300924

3. HMR_3979, EC 3.6.1.1
   H2O + PPi → H+ + 2 Pi  (peroxisome)
   Genes: LHPP or PPA1 or ENSRBIG00000039368 or PRUNE1 or PPA2
   Evidence: PMID 10542310, 16300924

4. HMR_6911, EC 1.5.5.1
   FADH2 + ubiquinone ⇌ FAD + ubiquinol  (mitochondria)
   Genes: ETFB or ETFDH or ETFA

5. HMR_6912, EC 3.6.1.1
   H2O + PPi → H+ + 2 Pi  (mitochondria)
   Genes: LHPP or PPA1 or ENSRBIG00000039368 or PRUNE1 or PPA2
   Evidence: PMID 10542310, 16300924

6. HMR_6916, EC 3.6.1.3, 3.6.1.5, 3.6.3.1, 3.6.3.10, 3.6.3.14, 3.6.3.8, 3.6.3.9, 3.6.4.3, 3.6.4.4, 3.6.4.6, 3.6.4.12, 3.6.4.13
   ADP [mitochondria] + Pi [mitochondria] + 3 H+ [inner mitochondria] → ATP [mitochondria] + 2 H+ [mitochondria] + H2O [mitochondria]
   Genes: (ENSRBIG00000028597 or LOC108533900 or ATP5PB) and (LOC108531558 or ATP5MK) and (LOC108534001 or ATP5MF) and (LOC108542125 or ATP5PO) and ATP6 and LOC108517999 and ATP5MC1 and ATP5PD and ATP5F1E and ATP5F1B and ATP5PF and ATP5ME and ATP5MJ and ATP5F1A and ATP5MC3 and ATP5F1C and ATP5F1D
   Evidence: PMID 2687158

7. HMR_6921, EC 1.6.5.3
   5 H+ [mitochondria] + NADH [mitochondria] + ubiquinone [mitochondria] → NAD+ [mitochondria] + ubiquinol [mitochondria] + 4 H+ [inner mitochondria]
   Genes: (NDUFAB1 or ENSRBIG00000028766) and (NDUFB5 or ENSRBIG00000027874) and (NDUFS2 or LOC108518628) and (ENSRBIG00000003746 or NDUFA3) and (ND4L or ENSRBIG00000027379) and ND1 and ND2 and ND3 and ND4 and ND5 and ND6 and NDUFA5 and NDUFC2 and NDUFB2 and NDUFS1 and NDUFB3 and NDUFS8 and COXFA4 and NDUFA12 and NDUFA13 and NDUFC1 and NDUFB7 and ENSRBIG00000032377 and NDUFA2 and NDUFS4 and NDUFA8 and NDUFV3 and NDUFA9 and NDUFS3 and NDUFB11 and NDUFA11 and NDUFS7 and NDUFV1 and NDUFV2 and NDUFS6 and NDUFB6 and NDUFA6 and NDUFB4 and NDUFA10 and NDUFB10
   Evidence: PMID 8443209

8. HMR_6914, EC 1.9.3.1
   4 ferrocytochrome C [mitochondria] + 8 H+ [mitochondria] + O2 [mitochondria] → 4 ferricytochrome C [mitochondria] + 2 H2O [mitochondria] + 4 H+ [inner mitochondria]
   Genes: (ENSRBIG00000030170 or COX7A2 or ENSRBIG00000039781) and (LOC108530984 or LOC108516634 or LOC108527083 or LOC108538456 or LOC108542095 or LOC108542119 or LOC108525816 or LOC108541117) and (LOC108541046 or LOC108519915) and (COX5B or ENSRBIG00000030081) and (LOC108526140 or COX6C) and COX1 and COX2 and COX3 and COX7B2 and COX7A1 and COX6B2 and COX6B1 and COX5A and COX4I1 and COX8C and COX6A1 and COX6A2 and COX4I2
   Evidence: PMID 3030416

9. HMR_6918, EC 1.10.2.2
   2 ferricytochrome C [mitochondria] + 2 H+ [mitochondria] + ubiquinol [mitochondria] → 2 ferrocytochrome C [mitochondria] + ubiquinone [mitochondria] + 4 H+ [inner mitochondria]
   Genes: (LOC108532893 or LOC108530603 or LOC108530604) and CYTB and UQCRC2 and UQCRC1 and UQCRH and UQCR10 and UQCRQ and UQCRB and CYC1 and UQCR11
   Evidence: PMID 459885

10. CYOOm3i
   4 ferrocytochrome C [mitochondria] + 7.92 H+ [mitochondria] + O2 [mitochondria] → 4 ferricytochrome C [mitochondria] + 1.96 H2O [mitochondria] + 0.02 O2- [mitochondria] + 4 H+ [inner mitochondria]
   Genes: (ENSRBIG00000030170 or COX7A2 or ENSRBIG00000039781) and (LOC108530984 or LOC108516634 or LOC108527083 or LOC108538456 or LOC108542095 or LOC108542119 or LOC108525816 or LOC108541117) and (LOC108541046 or LOC108519915) and (COX5B or ENSRBIG00000030081) and (LOC108526140 or COX6C) and COX1 and COX2 and COX3 and COX7B2 and COX7A1 and COX6B2 and COX6B1 and COX5A and COX4I1 and COX8C and COX6A1 and COX6A2 and COX4I2